N10-formyl-tetrahydrofolate biosynthesis

Organism: Pseudomonas fluorescens SBW25
Source: PFLU216595Cyc 22.5 (computationally predicted pathway/genome database)

Identifier: 1CMET2-PWY
Synonyms: N10-formyl-THF biosynthesis
Pathway class: Folate Biosynthesis
Evidence: computational

Reactions in order:
1. a 5,10-methylenetetrahydrofolate + H+ + NADH => a 5-methyltetrahydrofolate + NAD+ (EC 1.5.1.20; 1.5.1.20-RXN)
   enzyme: methylenetetrahydrofolate reductase [NAD(P)H], encoded by metF (PFLU_RS28165)
   follows step 6
2. L-homocysteine + a 5-methyltetrahydrofolate => L-methionine + a tetrahydrofolate (EC 2.1.1.13; HOMOCYSMETB12-RXN)
   enzyme: methionine synthase, encoded by PFLU_RS13000
3. glycine + a 5,10-methylenetetrahydrofolate + H2O <=> L-serine + a tetrahydrofolate (EC 2.1.2.1; GLYOHMETRANS-RXN)
   enzyme: serine hydroxymethyltransferase, encoded by glyA (PFLU_RS27825), glyA (PFLU_RS26195)
   follows step 6
4. a 5,10-methylenetetrahydrofolate + dUMP => dTMP + a 7,8-dihydrofolate (EC 2.1.1.45; THYMIDYLATESYN-RXN)
   enzyme: thymidylate synthase, encoded by PFLU_RS03305, PFLU_RS28625
   follows step 6
5. a 7,8-dihydrofolate + NADPH + H+ => a tetrahydrofolate + NADP+ (EC 1.5.1.3; DIHYDROFOLATEREDUCT-RXN)
   enzyme: dihydrofolate reductase, encoded by PFLU_RS18010, PFLU_RS28565
6. glycine + a tetrahydrofolate + NAD+ => a 5,10-methylenetetrahydrofolate + ammonium + CO2 + NADH (EC 1.4.1.27; GCVMULTI-RXN)
   enzyme: glycine cleavage system aminomethyltransferase T, encoded by gcvT (PFLU_RS24010)
   follows step 3, 2
7. a 5,10-methylenetetrahydrofolate + NADP+ <=> a 5,10-methenyltetrahydrofolate + NADPH (EC 1.5.1.5; METHYLENETHFDEHYDROG-NADP-RXN)
   enzyme: bifunctional methylenetetrahydrofolate dehydrogenase/methenyltetrahydrofolate cyclohydrolase, encoded by PFLU_RS19200, PFLU_RS11390
   enzyme: bifunctional 5,10-methylene-tetrahydrofolate dehydrogenase/5,10-methylene-tetrahydrofolate cyclohydrolase, encoded by PFLU_RS11430
8. a (6S)-5-formyltetrahydrofolate + ATP => a 5,10-methenyltetrahydrofolate + ADP + phosphate (EC 6.3.3.2; 5-FORMYL-THF-CYCLO-LIGASE-RXN)
   enzyme: 5-formyltetrahydrofolate cyclo-ligase, encoded by PFLU_RS28965
9. a 5,10-methenyltetrahydrofolate + H2O <=> a 10-formyltetrahydrofolate + H+ (EC 3.5.4.9; METHENYLTHFCYCLOHYDRO-RXN)
   enzyme: bifunctional methylenetetrahydrofolate dehydrogenase/methenyltetrahydrofolate cyclohydrolase, encoded by PFLU_RS19200, PFLU_RS11390
   enzyme: bifunctional 5,10-methylene-tetrahydrofolate dehydrogenase/5,10-methylene-tetrahydrofolate cyclohydrolase, encoded by PFLU_RS11430
   follows step 7

Genes (12): metF, PFLU_RS13000, glyA, PFLU_RS03305, PFLU_RS28625, PFLU_RS18010, PFLU_RS28565, gcvT, PFLU_RS19200, PFLU_RS11390, PFLU_RS11430, PFLU_RS28965
